Purine metabolism - Nitrosotalea devaniterrae
KEGG pathway ndv00230
Organism: Nitrosotalea devaniterrae (Prokaryotes > Archaea > Nitrososphaerota > Nitrosotalea)
Projected from a reference pathway through KEGG orthologs, so not all of it need apply to this organism.
Class: Metabolism > Nucleotide metabolism

[Adenine ribonucleotide biosynthesis, IMP => ADP,ATP (module M00049, complete in this genome)]
1) IMP => N6-(1,2-Dicarboxyethyl)-AMP. GTP + IMP + L-Aspartate <=> GDP + Orthophosphate + N6-(1,2-Dicarboxyethyl)-AMP (R01135, EC 6.3.4.4). Catalysed by adenylosuccinate synthase: purA (NDEV_1714).
2) N6-(1,2-Dicarboxyethyl)-AMP => AMP. N6-(1,2-Dicarboxyethyl)-AMP <=> Fumarate + AMP (R01083, EC 4.3.2.2). Catalysed by adenylosuccinate lyase: purB (NDEV_1739).
3) AMP <=> ADP. ATP + AMP <=> 2 ADP (R00127, EC 2.7.4.3). Catalysed by adenylate kinase: adkA (NDEV_0350); adenylate kinase: NDEV_0262.
4) ADP <=> ATP. ATP + NDP <=> ADP + Nucleoside triphosphate (R00331, EC 2.7.4.6). Catalysed by nucleoside-diphosphate kinase: ndk (NDEV_1870).

[De novo purine biosynthesis, PRPP + glutamine => IMP (module M00048, partly present)]
1) 5-Phospho-alpha-D-ribose 1-diphosphate + L-Glutamine => 5-Phosphoribosylamine. 5-Phosphoribosylamine + Diphosphate + L-Glutamate <=> L-Glutamine + 5-Phospho-alpha-D-ribose 1-diphosphate + H2O (R01072, EC 2.4.2.14). Catalysed by amidophosphoribosyltransferase: NDEV_0922.
2) 5-Phosphoribosylamine => 5'-Phosphoribosylglycinamide. ATP + 5-Phosphoribosylamine + Glycine <=> ADP + Orthophosphate + 5'-Phosphoribosylglycinamide (R04144, EC 6.3.4.13). Catalysed by phosphoribosylamine---glycine ligase: purD (NDEV_0849).
3) 5'-Phosphoribosylglycinamide => 5'-Phosphoribosyl-N-formylglycinamide. 10-Formyltetrahydrofolate + 5'-Phosphoribosylglycinamide <=> Tetrahydrofolate + 5'-Phosphoribosyl-N-formylglycinamide (R04325, EC 2.1.2.2). Catalysed by phosphoribosylglycinamide formyltransferase 1: purN (NDEV_0867).
4) 5'-Phosphoribosyl-N-formylglycinamide => 2-(Formamido)-N1-(5'-phosphoribosyl)acetamidine. ATP + 5'-Phosphoribosyl-N-formylglycinamide + L-Glutamine + H2O <=> ADP + Orthophosphate + 2-(Formamido)-N1-(5'-phosphoribosyl)acetamidine + L-Glutamate (R04463, EC 6.3.5.3). Catalysed by phosphoribosylformylglycinamidine synthase subunit PurS: NDEV_0917; phosphoribosylformylglycinamidine synthase subunit PurQ / glutaminase: purQ (NDEV_0920); phosphoribosylformylglycinamidine synthase subunit PurL: purL (NDEV_0921).
5) 2-(Formamido)-N1-(5'-phosphoribosyl)acetamidine => Aminoimidazole ribotide. ATP + 2-(Formamido)-N1-(5'-phosphoribosyl)acetamidine <=> ADP + Orthophosphate + Aminoimidazole ribotide (R04208, EC 6.3.3.1). Catalysed by phosphoribosylformylglycinamidine cyclo-ligase: purM (NDEV_0666).
6) Aminoimidazole ribotide => 5-Carboxyamino-1-(5-phospho-D-ribosyl)imidazole. ATP + Aminoimidazole ribotide + HCO3- <=> ADP + Orthophosphate + 5-Carboxyamino-1-(5-phospho-D-ribosyl)imidazole (R07404, EC 6.3.4.18). Catalysed by 5-(carboxyamino)imidazole ribonucleotide synthase: purK (NDEV_0961).
7) 5-Carboxyamino-1-(5-phospho-D-ribosyl)imidazole <=> 1-(5-Phospho-D-ribosyl)-5-amino-4-imidazolecarboxylate (R07405, EC 5.4.99.18). Catalysed by 5-(carboxyamino)imidazole ribonucleotide mutase: purE (NDEV_0959).
8) 1-(5-Phospho-D-ribosyl)-5-amino-4-imidazolecarboxylate <=> 1-(5'-Phosphoribosyl)-5-amino-4-(N-succinocarboxamide)-imidazole. ATP + 1-(5-Phospho-D-ribosyl)-5-amino-4-imidazolecarboxylate + L-Aspartate <=> ADP + Orthophosphate + 1-(5'-Phosphoribosyl)-5-amino-4-(N-succinocarboxamide)-imidazole (R04591, EC 6.3.2.6). Catalysed by phosphoribosylaminoimidazole-succinocarboxamide synthase: purC (NDEV_0924).
9) 1-(5'-Phosphoribosyl)-5-amino-4-(N-succinocarboxamide)-imidazole <=> 1-(5'-Phosphoribosyl)-5-amino-4-imidazolecarboxamide. 1-(5'-Phosphoribosyl)-5-amino-4-(N-succinocarboxamide)-imidazole <=> Fumarate + 1-(5'-Phosphoribosyl)-5-amino-4-imidazolecarboxamide (R04559, EC 4.3.2.2). Catalysed by adenylosuccinate lyase: purB.
10) 1-(5'-Phosphoribosyl)-5-amino-4-imidazolecarboxamide => 1-(5'-Phosphoribosyl)-5-formamido-4-imidazolecarboxamide. Formate + ATP + 1-(5'-Phosphoribosyl)-5-amino-4-imidazolecarboxamide <=> ADP + Orthophosphate + 1-(5'-Phosphoribosyl)-5-formamido-4-imidazolecarboxamide (R06975, EC 6.3.4.23). Catalysed by 5-formaminoimidazole-4-carboxamide-1-(beta)-D-ribofuranosyl 5'-monophosphate synthetase: purP (NDEV_1117), purP (NDEV_1244).
11) 1-(5'-Phosphoribosyl)-5-formamido-4-imidazolecarboxamide <=> IMP. Reaction R01127. No gene is listed for this step.

[Guanine ribonucleotide biosynthesis, IMP => GDP,GTP (module M00050, partly present)]
1) IMP => Xanthosine 5'-phosphate. IMP + NAD+ + H2O <=> Xanthosine 5'-phosphate + NADH + H+ (R01130, EC 1.1.1.205). Catalysed by IMP dehydrogenase: guaB (NDEV_1937).
2) Xanthosine 5'-phosphate => GMP. ATP + Xanthosine 5'-phosphate + Ammonia <=> AMP + Diphosphate + GMP (R01230, EC 6.3.5.2). Catalysed by GMP synthase (glutamine-hydrolysing): NDEV_0094, guaA (NDEV_1941). Alternatively: ATP + Xanthosine 5'-phosphate + L-Glutamine + H2O <=> AMP + Diphosphate + GMP + L-Glutamate (R01231, EC 6.3.5.2). Catalysed by GMP synthase (glutamine-hydrolysing): NDEV_0094, guaA.
3) GMP <=> GDP. Reaction R00332. No gene is listed for this step.
4) GDP <=> GTP. ATP + GDP <=> ADP + GTP (R00330, EC 2.7.4.6). Catalysed by nucleoside-diphosphate kinase: ndk.

[Deoxyribonucleotide biosynthesis, ADP/GDP/CDP/UDP => dATP/dGTP/dCTP/dUTP (module M00053, partly present)]
1) ADP => dADP. dADP + Thioredoxin disulfide + H2O <=> Thioredoxin + ADP (R02017, EC 1.17.4.1). Catalysed by ribonucleoside-diphosphate reductase alpha chain: NDEV_1980.
2) dADP <=> dATP. ATP + dADP <=> ADP + dATP (R01137, EC 2.7.4.6). Catalysed by nucleoside-diphosphate kinase: ndk.
3) New starting compound: GDP => dGDP. dGDP + Thioredoxin disulfide + H2O <=> GDP + Thioredoxin (R02019, EC 1.17.4.1). Catalysed by ribonucleoside-diphosphate reductase alpha chain: NDEV_1980.
4) dGDP <=> dGTP. ATP + dGDP <=> ADP + dGTP (R01857, EC 2.7.4.6). Catalysed by nucleoside-diphosphate kinase: ndk.
5) New starting compound: CDP => dCDP. dCDP + Thioredoxin disulfide + H2O <=> Thioredoxin + CDP (R02024, EC 1.17.4.1). Catalysed by ribonucleoside-diphosphate reductase alpha chain: NDEV_1980.
6) dCDP => dCTP. ATP + dCDP <=> ADP + dCTP (R02326, EC 2.7.4.6). Catalysed by nucleoside-diphosphate kinase: ndk.
7) New starting compound: UDP => dUDP. dUDP + Thioredoxin disulfide + H2O <=> Thioredoxin + UDP (R02018, EC 1.17.4.1). Catalysed by ribonucleoside-diphosphate reductase alpha chain: NDEV_1980.
8) dUDP => dUTP. ATP + dUDP <=> ADP + dUTP (R02331, EC 2.7.4.6). Catalysed by nucleoside-diphosphate kinase: ndk.

[Further reactions]
* D-Ribose 5-phosphate => 5-Phospho-alpha-D-ribose 1-diphosphate. ATP + D-Ribose 5-phosphate <=> AMP + 5-Phospho-alpha-D-ribose 1-diphosphate (R01049, EC 2.7.6.1). Catalysed by ribose-phosphate pyrophosphokinase: prs (NDEV_0031).
* 1-(5'-Phosphoribosyl)-5-amino-4-imidazolecarboxamide <=> 5-Amino-4-imidazolecarboxyamide. 1-(5'-Phosphoribosyl)-5-amino-4-imidazolecarboxamide + Diphosphate <=> 5-Amino-4-imidazolecarboxyamide + 5-Phospho-alpha-D-ribose 1-diphosphate (R04378, EC 2.4.2.7). Catalysed by adenine phosphoribosyltransferase: apt (NDEV_1688).
* Adenine => Hypoxanthine. Adenine + H2O <=> Hypoxanthine + Ammonia (R01244, EC 3.5.4.2). Catalysed by adenine deaminase: ade (NDEV_1945).
* dAMP <=> dADP. ATP + dAMP <=> ADP + dADP (R01547, EC 2.7.4.3). Catalysed by adenylate kinase: adkA; adenylate kinase: NDEV_0262.
* AMP <=> Adenine. AMP + Diphosphate <=> Adenine + 5-Phospho-alpha-D-ribose 1-diphosphate (R00190, EC 2.4.2.7). Catalysed by adenine phosphoribosyltransferase: apt.
* P1,P4-Bis(5'-adenosyl)tetraphosphate => ATP. P1,P4-Bis(5'-adenosyl)tetraphosphate + H2O <=> ATP + AMP (R00184, EC 3.6.1.17). Catalysed by bis(5'-nucleosidyl)-tetraphosphatase: NDEV_1711.
* ATP => 3',5'-Cyclic AMP. ATP <=> 3',5'-Cyclic AMP + Diphosphate (R00089, EC 4.6.1.1). Catalysed by adenylate cyclase: NDEV_0958, NDEV_1088.
* 3',5'-Cyclic AMP => AMP. 3',5'-Cyclic AMP + H2O <=> AMP (R00191, EC 3.1.4.53). Catalysed by 3',5'-cyclic-AMP phosphodiesterase: NDEV_1657.
* ATP => dATP. ATP + Formate <=> dATP + CO2 + H2O (R11634, EC 1.1.98.6). Catalysed by ribonucleoside-triphosphate reductase (formate): NDEV_1981.
* N6-Succino-2-amino-2'-deoxyadenylate => dZMP. N6-Succino-2-amino-2'-deoxyadenylate <=> dZMP + Fumarate (R12851, EC 4.3.2.2). Catalysed by adenylosuccinate lyase: purB.
* dZDP => dZTP. dZDP + ATP <=> dZTP + ADP (R12853, EC 2.7.4.6). Catalysed by nucleoside-diphosphate kinase: ndk.
* GTP => Guanosine 3'-diphosphate 5'-triphosphate. ATP + GTP <=> AMP + Guanosine 3'-diphosphate 5'-triphosphate (R00429, EC 2.7.6.5). Catalysed by GTP diphosphokinase / guanosine-3',5'-bis(diphosphate) 3'-diphosphatase: NDEV_1382.
* Guanosine 3'-diphosphate 5'-triphosphate <=> Guanosine 3',5'-bis(diphosphate). Guanosine 3'-diphosphate 5'-triphosphate + H2O <=> Guanosine 3',5'-bis(diphosphate) + Orthophosphate (R03409, EC 3.6.1.11, 3.6.1.40). Catalysed by exopolyphosphatase / guanosine-5'-triphosphate,3'-diphosphate pyrophosphatase: ppx (NDEV_0496).
* Guanosine 3',5'-bis(diphosphate) <=> GDP. Guanosine 3',5'-bis(diphosphate) + H2O <=> GDP + Diphosphate (R00336, EC 3.1.7.2). Catalysed by GTP diphosphokinase / guanosine-3',5'-bis(diphosphate) 3'-diphosphatase: NDEV_1382.
* GTP => 3',5'-Cyclic GMP. GTP <=> 3',5'-Cyclic GMP + Diphosphate (R00434, EC 4.6.1.1). Catalysed by adenylate cyclase: NDEV_0958, NDEV_1088.
* GTP => P1,P4-Bis(5'-guanosyl) tetraphosphate. P1,P4-Bis(5'-guanosyl) tetraphosphate + H2O <=> GTP + GMP (R01232, EC 3.6.1.17). Catalysed by bis(5'-nucleosidyl)-tetraphosphatase: NDEV_1711.
* GTP => dGTP. GTP + Formate <=> dGTP + CO2 + H2O (R11633, EC 1.1.98.6). Catalysed by ribonucleoside-triphosphate reductase (formate): NDEV_1981.
* IDP <=> ITP. ATP + IDP <=> ADP + ITP (R00722, EC 2.7.4.6). Catalysed by nucleoside-diphosphate kinase: ndk.
* ADP-ribose => D-Ribose 5-phosphate. ADP-ribose + H2O <=> AMP + D-Ribose 5-phosphate (R01054, EC 3.6.1.13, 3.6.1.-). Catalysed by ADP-ribose diphosphatase: nudF (NDEV_2025).
* alpha-D-Ribose 1-phosphate <=> D-Ribose 5-phosphate (R01057, EC 5.4.2.2). Catalysed by phosphomannomutase / phosphoglucomutase: NDEV_1874.
* P1,P4-Bis(5'-xanthosyl) tetraphosphate => XTP. P1,P4-Bis(5'-xanthosyl) tetraphosphate + H2O <=> XTP + Xanthosine 5'-phosphate (R02805, EC 3.6.1.17). Catalysed by bis(5'-nucleosidyl)-tetraphosphatase: NDEV_1711.
* dIDP <=> dITP. ATP + dIDP <=> ADP + dITP (R03530, EC 2.7.4.6). Catalysed by nucleoside-diphosphate kinase: ndk.
* Sulfate => Adenylyl sulfate. ATP + Sulfate <=> Diphosphate + Adenylyl sulfate (R00529, EC 2.7.7.4). Catalysed by sulfate adenylyltransferase: sat (NDEV_0068).
* Adenylyl sulfate => 3'-Phosphoadenylyl sulfate. ATP + Adenylyl sulfate <=> ADP + 3'-Phosphoadenylyl sulfate (R00509, EC 2.7.1.25). Catalysed by adenylylsulfate kinase: cysC (NDEV_0142).

[Modules complete in this genome]
* Adenine ribonucleotide biosynthesis, IMP => ADP,ATP (M00049)
* PRPP biosynthesis, ribose-5P => PRPP (M00005)
